Amino acid biosynthesis

Organism: Lupinus angustifolius
Source: Plant Reactome R-LAN-5655122; GO: amino acid biosynthetic process (GO:0008652)

Inferred computationally, by protein orthology, from the curated rice pathway; names of forms and residue numbers follow that pathway's proteins.

Parent pathway: Amino acid metabolism
Child pathways:
- Alanine biosynthesis III
- Beta-alanine biosynthesis I
- Beta-alanine biosynthesis II
- Beta-alanine biosynthesis III
- Beta-alanine betaine biosynthesis
- Arginine biosynthesis
- Arginine biosynthesis II (acetyl cycle)
- Arginine degradation
- Asparagine biosynthesis
- Asparagine biosynthesis III
- Aspartate biosynthesis I
- Canavanine biosynthesis
- Citrulline biosynthesis
- Cysteine biosynthesis I
- Glutamate biosynthesis I
- Glutamate biosynthesis IV
- Glutamate biosynthesis V
- Glutamine biosynthesis I
- Glycine biosynthesis I
- Histidine biosynthesis I
- Homocysteine biosynthesis
- Homoserine biosynthesis
- Isoleucine biosynthesis from threonine
- Leucine biosynthesis
- Lysine biosynthesis I
- Lysine biosynthesis II
- Lysine biosynthesis VI
- Methionine biosynthesis II
- Ornithine biosynthesis
- Phenylalanine biosynthesis I
- Tryptophan biosynthesis
- Proline biosynthesis I
- Proline biosynthesis V (from arginine)
- Threonine biosynthesis from homoserine
- Valine biosynthesis
- Chorismate biosynthesis
- Glycine betaine biosynthesis III

Genes (sub-pathways included) (235): LOC109325581, LOC109325791, LOC109325943, LOC109326037, LOC109326159, LOC109326288, LOC109326556, LOC109326919, LOC109326962, LOC109327042, LOC109327090, LOC109327286, LOC109327793, LOC109328068, LOC109328398, LOC109328706, LOC109329697, LOC109329712, LOC109330178, LOC109330219, LOC109330293, LOC109330352, LOC109330521, LOC109330580, LOC109331062, LOC109331124, LOC109331203, LOC109331209, LOC109331312, LOC109331323, LOC109331356, LOC109331364, LOC109331365, LOC109331385, LOC109331609, LOC109331806, LOC109332019, LOC109332246, LOC109332542, LOC109332577, LOC109332798, LOC109332967, LOC109332996, LOC109333377, LOC109333390, LOC109333465, LOC109333517, LOC109333631, LOC109333901, LOC109334301, LOC109334475, LOC109334507, LOC109334513, LOC109334560, LOC109335544, LOC109335727, LOC109335775, LOC109335778, LOC109335801, LOC109335881, LOC109335924, LOC109335951, LOC109336496, LOC109336535, LOC109336553, LOC109336706, LOC109337231, LOC109337573, LOC109337621, LOC109337775, LOC109337853, LOC109337866, LOC109337979, LOC109338151, LOC109338229, LOC109338484, LOC109338664, LOC109338860, LOC109339005, LOC109339130, LOC109339205, LOC109339618, LOC109339734, LOC109340376, LOC109340393, LOC109340638, LOC109340703, LOC109340751, LOC109340990, LOC109341513, LOC109341666, LOC109341755, LOC109342621, LOC109343061, LOC109343062, LOC109343289, LOC109343445, LOC109343539, LOC109343966, LOC109344140, LOC109344204, LOC109344298, LOC109344435, LOC109344444, LOC109344949, LOC109345074, LOC109345133, LOC109345179, LOC109345668, LOC109345777, LOC109346048, LOC109346690, LOC109346831, LOC109347360, LOC109347423, LOC109347459, LOC109347487, LOC109347503, LOC109347734, LOC109347784, LOC109347912, LOC109347993, LOC109348036, LOC109348048, LOC109348070, LOC109348181, LOC109348481, LOC109348542, LOC109348735, LOC109348783, LOC109348784, LOC109348814, LOC109348845, LOC109348874, LOC109349291, LOC109349410, LOC109349599, LOC109349634, LOC109349721, LOC109350072, LOC109350163, LOC109350311, LOC109350392, LOC109350397, LOC109350518, LOC109350687, LOC109350747, LOC109351033, LOC109351274, LOC109351276, LOC109351532, LOC109351565, LOC109352498, LOC109352641, LOC109352704, LOC109352951, LOC109352979, LOC109353397, LOC109354621, LOC109354644, LOC109354722, LOC109355155, LOC109355351, LOC109355895, LOC109355914, LOC109355998, LOC109356200, LOC109356821, LOC109356865, LOC109357293, LOC109357445, LOC109357459, LOC109357553, LOC109357678, LOC109357703, LOC109357807, LOC109358313, LOC109358341, LOC109358581, LOC109358638, LOC109358808, LOC109358917, LOC109358997, LOC109359153, LOC109359170, LOC109359355, LOC109359479, LOC109359517, LOC109359520, LOC109359871, LOC109359968, LOC109359974, LOC109360204, LOC109360482, LOC109360721, LOC109361010, LOC109361217, LOC109361262, LOC109361317, LOC109361459, LOC109361468, LOC109361616, LOC109361792, LOC109362269, LOC109362308, LOC109362322, LOC109362390, LOC109362443, LOC109362677, LOC109362679, LOC109362763, LOC109362798, LOC109362877, LOC109363092, LOC109363431, TanjilG_00421, TanjilG_00540, TanjilG_00955, TanjilG_02163, TanjilG_04921, TanjilG_05123, TanjilG_06839, TanjilG_11667, TanjilG_12272, TanjilG_17542, TanjilG_17658, TanjilG_20286, TanjilG_22712, TanjilG_22866, TanjilG_24734, TanjilG_24900, TanjilG_25048, TanjilG_26096, TanjilG_27525, TanjilG_27599